Path2Models BMID000000140805: Amino sugar and nucleotide sugar metabolism
Organism: Serratia proteamaculans (strain 568)
46 reactions and 86 genes.
The model assigns no subsystems; reactions are grouped by the KEGG pathway of their KEGG reaction, so a group may be only a fragment of its pathway. Arrows are two-way because the pipeline did not curate directions.

reaction | equation | compartment | EC | gene rule | PMID
MNXR55998_i: UDP-glucose 4-epimerase | UDP-D-glucose(2-) <=> UDP-alpha-D-galactose | intracellular | 5.1.3.2 | Spro_1161 or Spro_1234 or Spro_1601 or MetaCyc_GI55_1199_MONOMER or MetaCyc_GI55_1279_MONOMER or MetaCyc_GI55_1651_MONOMER | -
MNXR56013_i: UDP-glucose:alpha-D-galactose-1-phosphate uridylyltransferase | alpha-D-galactose 1-phosphate(2-) + UDP-D-glucose(2-) <=> alpha-D-glucose 1-phosphate(2-) + UDP-alpha-D-galactose | intracellular | 2.7.7.12 | Spro_1292 or MetaCyc_GI55_1342_MONOMER | -
MNXR34277_i: alpha-D-Glucose 1-phosphate 1,6-phosphomutase | alpha-D-glucose 6-phosphate(2-) <=> alpha-D-glucose 1-phosphate(2-) | intracellular | 5.4.2.10, 5.4.2.2, 5.4.2.5, 5.4.2.6, 5.4.2.8 | Spro_1241 or MetaCyc_GI55_1286_MONOMER | -
MNXR37123_i: UTP:alpha-D-glucose-1-phosphate uridylyltransferase | H(+) + diphosphate(3-) + UDP-D-glucose(2-) <=> H(+) + UTP (3-) + alpha-D-glucose 1-phosphate(2-) | intracellular | 2.7.7.9 | Spro_1581 or Spro_1582 or Spro_2709 or MetaCyc_GI55_1631_MONOMER or MetaCyc_GI55_1632_MONOMER or MetaCyc_GI55_2768_MONOMER | -
MNXR33815_i: ATP:alpha-D-glucose-1-phosphate adenylyltransferase | H(+) + ATP + alpha-D-glucose 1-phosphate(2-) <=> diphosphate(3-) + ADP-D-glucose | intracellular | 2.7.7.27 | Spro_4645 or MetaCyc_GI55_4738_MONOMER | -
MNXR3412_i: GTP:alpha-D-mannose-1-phosphate guanylyltransferase | H(+) + GTP + alpha-D-mannose 1-phosphate(2-) <=> diphosphate(3-) + GDP-alpha-D-mannose | intracellular | 2.7.7.13 | Spro_1599 or MetaCyc_GI55_1649_MONOMER | -
MNXR55693_i: GDP:D-mannose-1-phosphate guanylyltransferase | H(+) + GDP-alpha-D-mannose + phosphate <=> H(+) + GDP(2-) + alpha-D-mannose 1-phosphate(2-) | intracellular | 2.7.7.22 | Spro_1599 or MetaCyc_GI55_1649_MONOMER | -
MNXR4351_i: D-mannose 6-phosphate 1,6-phosphomutase | alpha-D-mannose 1-phosphate(2-) <=> D-mannopyranose 6-phosphate(2-) | intracellular | 5.4.2.8 | Spro_1600 or MetaCyc_GI55_1650_MONOMER | -
MNXR15097_i: Protein-N(pai)-phosphohistidine:sugar N(pai)-phosphotransferase | 2 H(+) + D-mannopyranose 6-phosphate(2-) + Protein histidine <=> D-mannopyranose + Protein N(pi)-phospho-L-histidine | intracellular | 2.7.1.69 | Spro_2813 or Spro_2814 or Spro_2815 or Spro_4279 or Spro_4280 or Spro_4281 | -
MNXR15133_i: Protein-N(pai)-phosphohistidine:sugar N(pai)-phosphotransferase | 2 H(+) + alpha-D-glucose 6-phosphate(2-) + Protein histidine <=> D-glucopyranose + Protein N(pi)-phospho-L-histidine | intracellular | 2.7.1.69 | Spro_1914 or Spro_2263 or Spro_3450 | -
MNXR18215_i: Protein-N(pai)-phosphohistidine:sugar N(pai)-phosphotransferase | 2 H(+) + N-acetyl-beta-muramate 6-phosphate + Protein histidine <=> N-acetylmuramate + Protein N(pi)-phospho-L-histidine | intracellular | 2.7.1.69 | Spro_3450 | -
MNXR15961_i: Protein-N(pai)-phosphohistidine:sugar N(pai)-phosphotransferase | 2 H(+) + N-acetyl-D-glucosamine 6-phosphate + Protein histidine <=> N-acetyl-D-glucosamine + Protein N(pi)-phospho-L-histidine | intracellular | 2.7.1.69 | Spro_1228 | -
MNXR18453_i: R08860 | 2 H(+) + beta-L-fucose 1-phosphate(2-) + Protein histidine <=> L-fucose + Protein N(pi)-phospho-L-histidine | intracellular | 2.7.1.69 | Spro_4278 | -
MNXR376_i: D-Mannitol:NAD+ 2-oxidoreductase | H(+) + N-acetyl-D-glucosamine 6-phosphate + ADP <=> N-acetyl-D-glucosamine + ATP | intracellular | 2.7.1.59 | Spro_2004 | -
MNXR5635_i: chitobiose N-acetylglucosaminohydrolase | N,N'-diacetylchitobiose + H2O <=> 2 N-acetyl-D-glucosamine | intracellular | 3.2.1.52 | Spro_0536 or Spro_1232 or Spro_1924 or MetaCyc_GI55_1979_MONOMER or MetaCyc_GI55_561_MONOMER or MetaCyc_GI55_1277_MONOMER | -
MNXR35573_i: D-Mannitol:NAD+ 2-oxidoreductase | H2O + chitin <=> N-acetyl-D-glucosamine + chitin | intracellular | 3.2.1.14 | Spro_0137 or Spro_1223 or Spro_2725 or Spro_3476 | -
MNXR35709_i: [1,4-(N-Acetyl-beta-D-glucosaminyl)]n glycanohydrolase | H2O + chitin <=> N-acetyl-D-glucosaminide + chitin | intracellular | 3.2.1.14 | Spro_0137 or Spro_1223 or Spro_2725 or Spro_3476 | -
MNXR35708_i: Chitin amidohydrolase | H2O + chitin <=> acetate + chitosan | intracellular | 3.5.1.41 | MetaCyc_GI55_954_MONOMER | -
MNXR542_i: N-Acetyl-D-glucosamine-6-phosphate amidohydrolase | H2O + N-acetyl-D-glucosamine 6-phosphate <=> acetate + 2-ammonio-2-deoxy-D-glucopyranose 6-phosphate(1-) | intracellular | 3.5.1.25 | Spro_1226 or MetaCyc_GI55_1271_MONOMER | -
MNXR37162_i: L-glutamine:D-fructose-6-phosphate isomerase (deaminating) | L-glutamine zwitterion + beta-D-fructofuranose 6-phosphate(2-) <=> 2-ammonio-2-deoxy-D-glucopyranose 6-phosphate(1-) + L-glutamate | intracellular | 2.6.1.16 | Spro_0011 or Spro_1227 or Spro_2005 or MetaCyc_GI55_11_MONOMER | -
MNXR37125_i: D-glucosamine-6-phosphate aminohydrolase (ketol isomerizing) | H2O + 2-ammonio-2-deoxy-D-glucopyranose 6-phosphate(1-) <=> NH4(+) + beta-D-fructofuranose 6-phosphate(2-) | intracellular | 3.5.99.6 | Spro_1227 or Spro_2005 or Spro_0011 or MetaCyc_GI55_1272_MONOMER | -
MNXR35757_i: alpha-D-Glucose 6-phosphate ketol-isomerase | beta-D-fructofuranose 6-phosphate(2-) <=> alpha-D-glucose 6-phosphate(2-) | intracellular | 5.3.1.9 | Spro_4276 or Spro_4277 or Spro_4477 or MetaCyc_GI55_4361_MONOMER or MetaCyc_GI55_4564_MONOMER | -
MNXR14890_i: ATP:alpha-D-glucose 6-phosphotransferase | H(+) + alpha-D-glucose 6-phosphate(2-) + ADP <=> ATP + alpha-D-glucose | intracellular | 2.7.1.1, 2.7.1.2 | Spro_3407 | -
MNXR14977_i: Polyphosphate:D-glucose 6-phosphotransferase | an oligophosphate + alpha-D-glucose <=> an oligophosphate + alpha-D-glucose 6-phosphate(2-) | intracellular | 2.7.1.63 | Spro_3407 | -
MNXR35952_i: ATP:D-fructose 6-phosphotransferase | H(+) + ADP + beta-D-fructofuranose 6-phosphate(2-) <=> beta-D-fructofuranose + ATP | intracellular | 2.7.1.1, 2.7.1.4 | Spro_1036 or Spro_4203 or MetaCyc_GI55_4288_MONOMER | -
MNXR35641_i: D-mannose-6-phosphate aldose-ketose-isomerase | beta-D-fructofuranose 6-phosphate(2-) <=> D-mannopyranose 6-phosphate(2-) | intracellular | 5.3.1.8 | Spro_2277 or Spro_4282 or MetaCyc_GI55_2336_MONOMER | -
MNXR2949_i: ATP:D-mannose 6-phosphotransferase | H(+) + D-mannopyranose 6-phosphate(2-) + ADP <=> D-mannopyranose + ATP | intracellular | 2.7.1.1, 2.7.1.7 | Spro_2813 or Spro_2814 or Spro_2815 or Spro_4279 or Spro_4280 or Spro_4281 | -
MNXR4183_i: D-Glucosamine 1-phosphate 1,6-phosphomutase | alpha-D-glucosamine 1-phosphate(1-) <=> 2-ammonio-2-deoxy-D-glucopyranose 6-phosphate(1-) | intracellular | 5.4.2.10, 5.4.2.2 | Spro_0485 or MetaCyc_GI55_508_MONOMER | -
MNXR375_i: acetyl-CoA:D-glucosamine-6-phosphate N-acetyltransferase | H(+) + CoA + N-acetyl-D-glucosamine 6-phosphate <=> acetyl-CoA(4-) + 2-ammonio-2-deoxy-D-glucopyranose 6-phosphate(1-) | intracellular | 2.3.1.4 | Spro_1226 | -
MNXR2417_i: Acetyl-CoA:D-glucosamine-1-phosphate N-acetyltransferase | H(+) + CoA + N-acetyl-alpha-D-glucosamine 1-phosphate(2-) <=> acetyl-CoA(4-) + alpha-D-glucosamine 1-phosphate(1-) | intracellular | 2.3.1.157 | Spro_0010 or MetaCyc_GI55_10_MONOMER | -
MNXR32552_i: R07659 | UDP-4-amino-4-deoxy-beta-L-arabinose + 2-oxoglutarate <=> UDP-beta-L-threo-pentopyranos-4-ulose(2-) + L-glutamate | intracellular | 2.6.1.87 | Spro_2154 or MetaCyc_GI55_2210_MONOMER | -
MNXR5228_i: R07658 | NAD(+) + UDP-alpha-D-glucuronate(3-) <=> NADH(2-) + CO(2) + UDP-beta-L-threo-pentopyranos-4-ulose(2-) | intracellular | 1.1.1.305 | Spro_2156 or MetaCyc_GI55_2212_MONOMER | -
MNXR24865_i: UDP-glucose:NAD+ 6-oxidoreductase | H2O + UDP-D-glucose(2-) + 2 NAD(+) <=> 3 H(+) + 2 NADH(2-) + UDP-alpha-D-glucuronate(3-) | intracellular | 1.1.1.22 | Spro_2708 or MetaCyc_GI55_2767_MONOMER | -
MNXR55975_i: UDP-N-acetyl-D-mannosamine:NAD+ 1-oxidoreductase | H2O + 2 NAD(+) + UDP-N-acetyl-alpha-D-mannosamine <=> 3 H(+) + 2 NADH(2-) + UDP-N-acetyl-alpha-D-mannosaminouronate | intracellular | 1.1.1.336 | Spro_0164 | -
MNXR56251_i: UDP-N-acetylmuramate:NADP+ oxidoreductase | H(+) + NADH(2-) + UDP-N-acetyl-3-O-(1-carboxylatovinyl)-alpha-D-glucosamine <=> UDP-N-acetyl-alpha-D-muramate + NAD(+) | intracellular | 1.1.1.158 | Spro_0267 | -
MNXR55988_i: UDP-N-acetylmuramate:NADP+ oxidoreductase | H(+) + UDP-N-acetyl-3-O-(1-carboxylatovinyl)-alpha-D-glucosamine + NADPH <=> NADP(+) + UDP-N-acetyl-alpha-D-muramate | intracellular | 1.1.1.158 | Spro_0267 or MetaCyc_GI55_277_MONOMER | -
MNXR5459_i: UDP-glucuronate 4-epimerase | UDP-alpha-D-galacturonate <=> UDP-alpha-D-glucuronate(3-) | intracellular | 5.1.3.6 | Spro_2707 | -
MNXR5200_i: UTP:N-acetyl-alpha-D-glucosamine-1-phosphate uridylyltransferase | H(+) + diphosphate(3-) + UDP-N-acetyl-alpha-D-glucosamine(2-) <=> H(+) + UTP (3-) + N-acetyl-alpha-D-glucosamine 1-phosphate(2-) | intracellular | 2.7.7.23 | Spro_0010 or MetaCyc_GI55_10_MONOMER | -
MNXR55540_i: UTP:alpha-D-galactose-1-phosphate uridylyltransferase | H(+) + diphosphate(3-) + UDP-alpha-D-galactose <=> H(+) + UTP (3-) + alpha-D-galactose 1-phosphate(2-) | intracellular | 2.7.7.10 | Spro_1292 | -
MNXR32659_i: ATP:D-galactose 1-phosphotransferase | H(+) + alpha-D-galactose 1-phosphate(2-) + ADP <=> ATP + D-galactopyranose | intracellular | 2.7.1.6 | Spro_1291 | -
MNXR55977_i: UDP-N-acetyl-D-glucosamine 2-epimerase | H2O + UDP-N-acetyl-alpha-D-glucosamine(2-) <=> H(+) + UDP + N-acetyl-alpha-D-mannosamine | intracellular | 3.2.1.-, 3.2.1.183, 5.1.3.14 | Spro_0163 | -
MNXR5267_i: R07660 | H(+) + UDP-4-deoxy-4-formamido-beta-L-arabinose + (6S)-5,6,7,8-tetrahydrofolate <=> UDP-4-amino-4-deoxy-beta-L-arabinose + 10-formyltetrahydrofolate(2-) | intracellular | 2.1.2.13 | Spro_2156 or MetaCyc_GI55_2212_MONOMER | -
MNXR57352_i: UDP-4-deoxy-4-formamido-L-arabinose:undecaprenyl-phosphate 4-deoxy-4-formamido-L-arabinosyltransferase | UDP-4-deoxy-4-formamido-beta-L-arabinose + ditrans,octacis-undecaprenyl phosphate <=> 4-deoxy-4-formamido-alpha-L-arabinopyranosyl di-trans,octa-cis-undecaprenyl phosphate + UDP | intracellular | 2.4.2.-, 2.7.8.30, 2.7.8.- | Spro_2155 | -
MNXR55976_i: UDP-N-acetyl-D-glucosamine 2-epimerase | UDP-N-acetyl-alpha-D-glucosamine(2-) <=> UDP-N-acetyl-alpha-D-mannosamine | intracellular | 5.1.3.14 | Spro_0163 or MetaCyc_GI55_165_MONOMER | -
MNXR55980_i: Phosphoenolpyruvate:UDP-N-acetyl-D-glucosamine 1-carboxyvinyl-transferase | UDP-N-acetyl-alpha-D-glucosamine(2-) + phosphoenolpyruvate <=> UDP-N-acetyl-3-O-(1-carboxylatovinyl)-alpha-D-glucosamine + phosphate | intracellular | 2.5.1.7 | Spro_4354 or MetaCyc_GI55_4441_MONOMER | -
MNXR393_i: N-acetylmuramate 6-phosphate hydro-lyase (N-acetyl-D-glucosamine 6-phosphate forming) | (R)-lactate + N-acetyl-D-glucosamine 6-phosphate <=> N-acetyl-beta-muramate 6-phosphate + H2O | intracellular | 4.2.1.126 | Spro_3661 or MetaCyc_GI55_3735_MONOMER | -